Fatty acid and lipid metabolism

Organism: Oryza sativa Indica Group
Source: Plant Reactome R-OSI-3906998; GO: lipid metabolic process (GO:0006629)

Inferred computationally, by protein orthology, from the curated rice pathway; names of forms and residue numbers follow that pathway's proteins.

Part of: Metabolism and regulation
Sub-pathways:
- Choline biosynthesis I (followed by: Choline biosynthesis III)
- Choline biosynthesis III
- Acyl-CoA synthetase pathway
- Cholesterol biosynthesis I
- Cholesterol biosynthesis II (via 24,25-dihydrolanosterol)
- Cholesterol biosynthesis III (via desmosterol)
- Glycolipid desaturation
- Lipid-A-precursor biosynthesis
- Cardiolipin biosynthesis
- Phospholipid biosynthesis I
- Sphingolipid metabolism

Members (sub-pathways included) (83): BGIOSGA000026, BGIOSGA000075, BGIOSGA000200, BGIOSGA000201, BGIOSGA000202, BGIOSGA000642, BGIOSGA000655, BGIOSGA000668, BGIOSGA000698, BGIOSGA000699, BGIOSGA000791, BGIOSGA000817, BGIOSGA000911, BGIOSGA001011, BGIOSGA002291, BGIOSGA002561, BGIOSGA002576, BGIOSGA002655, BGIOSGA002898, BGIOSGA004256, BGIOSGA005137, BGIOSGA005733, BGIOSGA005910, BGIOSGA006175, BGIOSGA007401, BGIOSGA007638, BGIOSGA008385, BGIOSGA008691, BGIOSGA008878, BGIOSGA008969, BGIOSGA009047, BGIOSGA009243, BGIOSGA010945, BGIOSGA010966, BGIOSGA011057, BGIOSGA011098, BGIOSGA011568, BGIOSGA011652, BGIOSGA012793, BGIOSGA013665, BGIOSGA013765, BGIOSGA017625, BGIOSGA018725, BGIOSGA019609, BGIOSGA020106, BGIOSGA020135, BGIOSGA020259, BGIOSGA020327, BGIOSGA020921, BGIOSGA021322, BGIOSGA021618, BGIOSGA021704, BGIOSGA023222, BGIOSGA023223, BGIOSGA024185, BGIOSGA024410, BGIOSGA024503, BGIOSGA024576, BGIOSGA024984, BGIOSGA024996, BGIOSGA025344, BGIOSGA026448, BGIOSGA026918, BGIOSGA027606, BGIOSGA029748, BGIOSGA030831, BGIOSGA031184, BGIOSGA031328, BGIOSGA031524, BGIOSGA032138, BGIOSGA032416, BGIOSGA033204, BGIOSGA033502, BGIOSGA033656, BGIOSGA035213, BGIOSGA035341, BGIOSGA036798, BGIOSGA036813, BGIOSGA037059, BGIOSGA037844, BGIOSGA037887, GL1-11, GL1-9